Organism: Ovis aries

Ligands in cell-cell communication lists:
GHRL: listed by ConnectomeDB2025; inferred from the human pair; PMID 16284174
GPNMB: listed by ConnectomeDB2025; inferred from the human pair; PMID 39455836

Receptor: GPR39